Organism: Candidatus Hakubella thermalkaliphila. Proteins placed by automatic annotation (unreviewed entries).

Sub-pathway: (S)-dihydroorotate from bicarbonate
Step 1 of 3: carbamoyl-phosphate synthase (ammonia) (EC 6.3.4.16). Genes: HKBW3S34_01879 (A0A6V8PFT9)
  hydrogencarbonate + NH4(+) + 2 ATP = carbamoyl phosphate + 2 ADP + phosphate + 2 H(+) [RHEA:18029]
Step 1 of 3: carbamoyl-phosphate synthase (glutamine-hydrolyzing) (EC 6.3.5.5); glutaminase (EC 3.5.1.2). Genes: carA (HKBW3S33_01040, A0A6V8P4S3)
  hydrogencarbonate + L-glutamine + 2 ATP + H2O = carbamoyl phosphate + L-glutamate + 2 ADP + phosphate + 2 H(+) [RHEA:18633]
  L-glutamine + H2O = L-glutamate + NH4(+) [RHEA:15889]
Step 1 of 3: carbamoyl-phosphate synthase (glutamine-hydrolyzing) (EC 6.3.5.5); carbamoyl-phosphate synthase (ammonia) (EC 6.3.4.16). Genes: carB (HKBW3S33_01041, A0A6V8P6P5)
  hydrogencarbonate + L-glutamine + 2 ATP + H2O = carbamoyl phosphate + L-glutamate + 2 ADP + phosphate + 2 H(+) [RHEA:18633]
  hydrogencarbonate + NH4(+) + 2 ATP = carbamoyl phosphate + 2 ADP + phosphate + 2 H(+) [RHEA:18029]
Step 2 of 3: aspartate carbamoyltransferase (EC 2.1.3.2). Genes: pyrB (HKBW3S33_01038, A0A6V8P5K3)
  carbamoyl phosphate + L-aspartate = N-carbamoyl-L-aspartate + phosphate + H(+) [RHEA:20013]
Step 3 of 3: dihydroorotase (EC 3.5.2.3). Genes: pyrC (HKBW3S33_01039, A0A6V8P5B7)
  (S)-dihydroorotate + H2O = N-carbamoyl-L-aspartate + H(+) [RHEA:24296]

Sub-pathway: UMP from orotate
Step 1 of 2: orotate phosphoribosyltransferase (EC 2.4.2.10). Genes: pyrE (HKBW3S34_00988, A0A6V8PZ07)
  orotidine 5'-phosphate + diphosphate = orotate + 5-phospho-alpha-D-ribose 1-diphosphate [RHEA:10380]
Step 2 of 2: orotidine-5'-phosphate decarboxylase (EC 4.1.1.23). Genes: pyrF (HKBW3S34_00989, A0A6V8Q5F8)
  orotidine 5'-phosphate + H(+) = UMP + CO2 [RHEA:11596]

Not placed at a step:
Member. Genes: pyrD (HKBW3S34_01881, A0A6V8PE39), pyrD (HKBW3S33_01043, A0A6V8PT08)
  (S)-dihydroorotate + A = orotate + AH2 [RHEA:18073]
Other members. Genes: pyrK (HKBW3S33_01042, A0A6V8P1U3), HKBW3S33_02083 (A0A6V8P7Q9), HKBW3S33_02084 (A0A6V8P9B0), pyrK (HKBW3S34_01880, A0A6V8QC67)

Pathway: UMP biosynthesis via de novo pathway (pyrimidine metabolism) in Candidatus Hakubella thermalkaliphila.
